Organism: Niveibacterium umoris. Proteins placed by automatic annotation (unreviewed entries).

Sub-pathway: D-glyceraldehyde 3-phosphate and glycerone phosphate from D-glucose
Step 2 of 4: glucose-6-phosphate isomerase (EC 5.3.1.9). Genes: pgi (GGR36_000466, A0A840BHN5)
  alpha-D-glucose 6-phosphate = beta-D-fructose 6-phosphate [RHEA:11816]
Step 3 of 4: 6-phosphofructokinase (EC 2.7.1.11). Genes: pfkA (GGR36_000143, A0A840BCN1)
  beta-D-fructose 6-phosphate + ATP = beta-D-fructose 1,6-bisphosphate + ADP + H(+) [RHEA:16109]
Step 4 of 4: fructose-bisphosphate aldolase (EC 4.1.2.13). Genes: GGR36_004158 (A0A840BMP3), GGR36_004159 (A0A840BT01)
  beta-D-fructose 1,6-bisphosphate = D-glyceraldehyde 3-phosphate + dihydroxyacetone phosphate [RHEA:14729]

Sub-pathway: D-glyceraldehyde 3-phosphate from glycerone phosphate
Step 1 of 1: triose-phosphate isomerase (EC 5.3.1.1). Genes: tpiA (GGR36_000056, A0A840BGE7)
  D-glyceraldehyde 3-phosphate = dihydroxyacetone phosphate [RHEA:18585]

Sub-pathway: pyruvate from D-glyceraldehyde 3-phosphate
Step 2 of 5: phosphoglycerate kinase (EC 2.7.2.3). Genes: pgk (GGR36_004161, A0A840BQ49), pgk (GGR36_001925, A0A840BQC0)
  (2R)-3-phosphoglycerate + ATP = (2R)-3-phospho-glyceroyl phosphate + ADP [RHEA:14801]
Step 3 of 5: phosphoglycerate mutase (2,3-diphosphoglycerate-dependent) (EC 5.4.2.11); phosphoglycerate mutase (2,3-diphosphoglycerate-independent) (EC 5.4.2.12). Genes: gpmA (GGR36_003975, A0A840BT84)
  (2R)-2-phosphoglycerate = (2R)-3-phosphoglycerate [RHEA:15901]
Step 4 of 5: phosphopyruvate hydratase (EC 4.2.1.11). Genes: eno (GGR36_000566, A0A840BHZ7)
  (2R)-2-phosphoglycerate = phosphoenolpyruvate + H2O [RHEA:10164]
Step 5 of 5: pyruvate kinase (EC 2.7.1.40). Genes: GGR36_004160 (A0A840BQA0), GGR36_003473 (A0A840BUV4)
  pyruvate + ATP = phosphoenolpyruvate + ADP + H(+) [RHEA:18157]

Pathway: glycolysis (carbohydrate degradation) in Niveibacterium umoris.
